Insulin processing

Organism: Xenopus tropicalis
Source: Reactome R-XTR-264876; GO: insulin processing (GO:0030070)

Inferred computationally, by protein orthology, from the curated human pathway; names of forms and residue numbers follow that pathway's proteins.

Part of: Peptide hormone metabolism

Evidence (PubMed): 11815450, 11815463, 16714477, 16549443, 9631292

Steps (the source gives no order):

(1) ZnT5 transports zinc into the golgi apparatus
Inputs: Zn2+ [cytosol]
Outputs: Zn2+ [Golgi lumen]
Enzyme or catalyst: SLC30A5 dimer [Golgi membrane], zinc ion transmembrane transporter activity
Where:
  SLC30A5 dimer = complex of 2 slc30a5
Evidence (PubMed): 11904301, 21713314, 33485965
Follows, from another pathway: SLC39A1-4 transports Zn2+ from extracellular region to cytosol (in Zinc influx into cells by the SLC39 gene family); ZIP6 and ZIP14 mediate zinc influx into cells (in Zinc influx into cells by the SLC39 gene family); ZIP7 mediates zinc efflux from the endoplasmic reticulum (in Zinc influx into cells by the SLC39 gene family); ZIP8 mediates zinc influx into cells (in Zinc influx into cells by the SLC39 gene family)

(2) Proinsulin:Zinc:Calcium complex translocates to immature secretory granule
Inputs: 6xProinsulin:2xZn2+:1xCa2+ [Golgi lumen]
Outputs: 6xProinsulin:2xZn2+:1xCa2+ [secretory granule lumen]
Where:
  6xProinsulin:2xZn2+:1xCa2+ = complex of 2 Zn2+, 6 Ghost homologue of 6xHC-INS(25-110), Ca2+
Evidence (PubMed): 9631292, 3896518

(3) ZnT5 transports zinc into secretory granules in pancreatic beta cells
Inputs: Zn2+ [cytosol]
Outputs: Zn2+ [secretory granule lumen]
Enzyme or catalyst: slc30a5 [secretory granule membrane], zinc ion transmembrane transporter activity
Evidence (PubMed): 11904301
Follows, from another pathway: SLC39A1-4 transports Zn2+ from extracellular region to cytosol (in Zinc influx into cells by the SLC39 gene family); ZIP6 and ZIP14 mediate zinc influx into cells (in Zinc influx into cells by the SLC39 gene family); ZIP7 mediates zinc efflux from the endoplasmic reticulum (in Zinc influx into cells by the SLC39 gene family); ZIP8 mediates zinc influx into cells (in Zinc influx into cells by the SLC39 gene family)

(4) ERO1B oxidizes P4HB
Inputs: P4HB + O2
Outputs: H2O2 + HC53,56-P4HB
Compartment: endoplasmic reticulum lumen
Enzyme or catalyst: ERO1B, protein-disulfide reductase activity
Where:
  HC53,56-P4HB: with L-cystine (cross-link) at 53
Evidence (PubMed): 20308425, 21145486, 16407158, 11707400, 21091435, 25091901

(5) ZnT8 transports zinc into the Golgi apparatus
Inputs: 2 H+ [Golgi lumen] + Zn2+ [cytosol]
Outputs: Zn2+ [Golgi lumen] + 2 H+ [cytosol]
Enzyme or catalyst: SLC30A8 dimer [Golgi membrane], zinc ion transmembrane transporter activity
Where:
  SLC30A8 dimer = complex of 2 slc30a8
Evidence (PubMed): 15331542, 16984975, 32723473, 21713314, 33485965
Follows, from another pathway: SLC39A1-4 transports Zn2+ from extracellular region to cytosol (in Zinc influx into cells by the SLC39 gene family); ZIP6 and ZIP14 mediate zinc influx into cells (in Zinc influx into cells by the SLC39 gene family); ZIP7 mediates zinc efflux from the endoplasmic reticulum (in Zinc influx into cells by the SLC39 gene family); ZIP8 mediates zinc influx into cells (in Zinc influx into cells by the SLC39 gene family)

(6) SLC30A8 transports Zn2+ from cytosol to secretory granule
Inputs: Zn2+ [cytosol] + 2 H+ [secretory granule lumen]
Outputs: Zn2+ [secretory granule lumen] + 2 H+ [cytosol]
Enzyme or catalyst: slc30a8 [secretory granule membrane], zinc ion transmembrane transporter activity
Evidence (PubMed): 16158222, 16984975, 32723473
Follows, from another pathway: SLC39A1-4 transports Zn2+ from extracellular region to cytosol (in Zinc influx into cells by the SLC39 gene family); ZIP6 and ZIP14 mediate zinc influx into cells (in Zinc influx into cells by the SLC39 gene family); ZIP7 mediates zinc efflux from the endoplasmic reticulum (in Zinc influx into cells by the SLC39 gene family); ZIP8 mediates zinc influx into cells (in Zinc influx into cells by the SLC39 gene family)

Participating genes (4): ero1b, p4hb, slc30a5, slc30a8